Glutathione metabolism in unclassified Leptotrichia (metagenomic species pangenome msp_1786)
Subsystem of Gut microbiome atlas model msp_1786, a genome-scale metabolic model of unclassified Leptotrichia (metagenomic species pangenome msp_1786). It holds 5 reactions.
The model file names no subsystems; reactions are grouped by the subsystem or pathway that their identifiers have in BiGG, VMH, KEGG or MetaCyc, so a group may be only a fragment of its pathway.

reaction | equation | compartment | EC | gene rule | PMID
glutathione hydralase (periplasmic) | H2O + GSH <=> L-Glutamate + Cys-Gly | cytosol | 2.3.2.2, 3.4.11.4 | - | -
membrane alanyl aminopeptidase | H2O + Cys-Gly <=> Glycine + L-Cysteine | cytosol | 3.4.11.2, 3.4.11.1, 3.4.11.23, 3.4.13.3 | - | -
S-adenosylmethioninamine:cadaverine 3-aminopropyltransferase | S-Adenosylmethioninamine + Cadaverine => H+ + 5-Methylthioadenosine + Aminopropylcadaverine | cytosol | 2.5.1.16 | - | -
2'-deoxyribonucleoside-diphosphate:tryparedoxin-disulfide | H2O + 2'-Deoxyribonucleoside diphosphate + Tryparedoxin disulfide => 2 H+ + Ribonucleoside diphosphate + Tryparedoxin | cytosol | 1.17.4.1 | - | -
2'-deoxyribonucleoside-diphosphate:trypanothione-disulfide | TSH + Ribonucleoside diphosphate => H2O + TSST + 2'-Deoxyribonucleoside diphosphate | cytosol | 1.17.4.1 | - | -